Organism: Antricoccus suffuscus. Proteins placed by automatic annotation (unreviewed entries).

Sub-pathway: malonate and urea from uracil
Step 2 of 3: barbiturase (EC 3.5.2.1). Genes: CLV47_1172 (A0A2T0ZVU0)
  barbiturate + H2O = 3-oxo-3-ureidopropanoate [RHEA:18653]

Pathway: uracil degradation via oxidative pathway (pyrimidine metabolism) in Antricoccus suffuscus.
